Spermidine biosynthesis in Paludibacterium denitrificans

Class: Amine and polyamine biosynthesis. Proteins placed by automatic annotation (unreviewed entries).

Sub-pathway: spermidine from putrescine
Step 1 of 1: spermidine synthase (EC 2.5.1.16). Genes: speE (GKE73_05720, A0A844GCD6)
  S-adenosyl 3-(methylsulfanyl)propylamine + putrescine = S-methyl-5'-thioadenosine + spermidine + H(+) [RHEA:12721]
